5-phospho-alpha-D-ribose 1-diphosphate biosynthesis in Paraeggerthella hongkongensis

Class: Metabolic intermediate biosynthesis. Proteins placed by automatic annotation (unreviewed entries).

Sub-pathway: 5-phospho-alpha-D-ribose 1-diphosphate from D-ribose 5-phosphate (route I)
Step 1 of 1: ribose-phosphate diphosphokinase (EC 2.7.6.1). Genes: prs (DMP08_06510, A0A3N0B9W1)
  D-ribose 5-phosphate + ATP = 5-phospho-alpha-D-ribose 1-diphosphate + AMP + H(+) [RHEA:15609]
